Protoporphyrin-IX biosynthesis in Pseudodesulfovibrio alkaliphilus

Class: Porphyrin-containing compound metabolism. Proteins placed by automatic annotation (unreviewed entries).

Sub-pathway: 5-aminolevulinate from L-glutamyl-tRNA(Glu)
Step 1 of 2: glutamyl-tRNA reductase (EC 1.2.1.70). Genes: hemA (GKC30_11430, A0A7K1KQ76)
  (S)-4-amino-5-oxopentanoate + tRNA(Glu) + NADP(+) = L-glutamyl-tRNA(Glu) + NADPH + H(+) [RHEA:12344]
Step 2 of 2: glutamate-1-semialdehyde 2,1-aminomutase (EC 5.4.3.8). Genes: hemL (GKC30_08735, A0A7K1KNQ8)
  (S)-4-amino-5-oxopentanoate = 5-aminolevulinate [RHEA:14265]

Sub-pathway: coproporphyrinogen-III from 5-aminolevulinate
Step 1 of 4: porphobilinogen synthase (EC 4.2.1.24). Genes: hemB (GKC30_00635, A0A7K1KJA0)
  2 5-aminolevulinate = porphobilinogen + 2 H2O + H(+) [RHEA:24064]
Step 2 of 4: hydroxymethylbilane synthase (EC 2.5.1.61). Genes: hemC (GKC30_03015, A0A7K1KKX9)
  4 porphobilinogen + H2O = hydroxymethylbilane + 4 NH4(+) [RHEA:13185]
